Glutathione biosynthesis in Azospirillum ramasamyi

Class: Sulfur metabolism. Proteins placed by automatic annotation (unreviewed entries).

Sub-pathway: glutathione from L-cysteine and L-glutamate
Step 2 of 2: glutathione synthase (EC 6.3.2.3). Genes: gshB (DM194_12105, A0A2U9S5V6)
  gamma-L-glutamyl-L-cysteine + glycine + ATP = glutathione + ADP + phosphate + H(+) [RHEA:13557]
